Regulon: GSMUA_Achr9G01370_001 targets
Species: Musa acuminata
Database: PlantRegMap
Method: promoter scan with the factor's binding motif, no further support

Genes with the motif in their promoter (980):
GSMUA_Achr10G00050_001, GSMUA_Achr10G01510_001, GSMUA_Achr10G01600_001, GSMUA_Achr10G01790_001, GSMUA_Achr10G01890_001, GSMUA_Achr10G02760_001, GSMUA_Achr10G02820_001, GSMUA_Achr10G03520_001, GSMUA_Achr10G03840_001, GSMUA_Achr10G04070_001, GSMUA_Achr10G04740_001, GSMUA_Achr10G04820_001, GSMUA_Achr10G05370_001, GSMUA_Achr10G06360_001, GSMUA_Achr10G07390_001, GSMUA_Achr10G07450_001, GSMUA_Achr10G08330_001, GSMUA_Achr10G08510_001, GSMUA_Achr10G08930_001, GSMUA_Achr10G09000_001, GSMUA_Achr10G09080_001, GSMUA_Achr10G09940_001, GSMUA_Achr10G10010_001, GSMUA_Achr10G10060_001, GSMUA_Achr10G10140_001,
GSMUA_Achr10G10430_001, GSMUA_Achr10G10460_001, GSMUA_Achr10G10620_001, GSMUA_Achr10G11000_001, GSMUA_Achr10G11040_001, GSMUA_Achr10G11410_001, GSMUA_Achr10G11490_001, GSMUA_Achr10G12090_001, GSMUA_Achr10G12340_001, GSMUA_Achr10G12600_001, GSMUA_Achr10G12760_001, GSMUA_Achr10G12930_001, GSMUA_Achr10G13730_001, GSMUA_Achr10G13920_001, GSMUA_Achr10G14900_001, GSMUA_Achr10G14940_001, GSMUA_Achr10G16100_001, GSMUA_Achr10G16120_001, GSMUA_Achr10G16660_001, GSMUA_Achr10G17790_001, GSMUA_Achr10G18140_001, GSMUA_Achr10G18770_001, GSMUA_Achr10G19050_001, GSMUA_Achr10G19130_001, GSMUA_Achr10G19520_001,
GSMUA_Achr10G20080_001, GSMUA_Achr10G20590_001, GSMUA_Achr10G21042_001, GSMUA_Achr10G21140_001, GSMUA_Achr10G21150_001, GSMUA_Achr10G21350_001, GSMUA_Achr10G21630_001, GSMUA_Achr10G21830_001, GSMUA_Achr10G22000_001, GSMUA_Achr10G22010_001, GSMUA_Achr10G22290_001, GSMUA_Achr10G22400_001, GSMUA_Achr10G22570_001, GSMUA_Achr10G22650_001, GSMUA_Achr10G22680_001, GSMUA_Achr10G22940_001, GSMUA_Achr10G23080_001, GSMUA_Achr10G24030_001, GSMUA_Achr10G25180_001, GSMUA_Achr10G25250_001, GSMUA_Achr10G25520_001, GSMUA_Achr10G26630_001, GSMUA_Achr10G28030_001, GSMUA_Achr10G28530_001, GSMUA_Achr10G28970_001,
GSMUA_Achr10G28972_001, GSMUA_Achr10G29000_001, GSMUA_Achr10G29340_001, GSMUA_Achr10G29950_001, GSMUA_Achr10G30450_001, GSMUA_Achr11G00080_001, GSMUA_Achr11G01030_001, GSMUA_Achr11G01700_001, GSMUA_Achr11G01950_001, GSMUA_Achr11G02550_001, GSMUA_Achr11G02660_001, GSMUA_Achr11G02680_001, GSMUA_Achr11G02790_001, GSMUA_Achr11G02840_001, GSMUA_Achr11G03390_001, GSMUA_Achr11G04300_001, GSMUA_Achr11G04790_001, GSMUA_Achr11G04840_001, GSMUA_Achr11G05570_001, GSMUA_Achr11G06000_001, GSMUA_Achr11G06400_001, GSMUA_Achr11G06930_001, GSMUA_Achr11G07310_001, GSMUA_Achr11G07360_001, GSMUA_Achr11G07620_001,
GSMUA_Achr11G07760_001, GSMUA_Achr11G07980_001, GSMUA_Achr11G08600_001, GSMUA_Achr11G08860_001, GSMUA_Achr11G09480_001, GSMUA_Achr11G09550_001, GSMUA_Achr11G10260_001, GSMUA_Achr11G10300_001, GSMUA_Achr11G10670_001, GSMUA_Achr11G10680_001, GSMUA_Achr11G11120_001, GSMUA_Achr11G11700_001, GSMUA_Achr11G11770_001, GSMUA_Achr11G13110_001, GSMUA_Achr11G13680_001, GSMUA_Achr11G14500_001, GSMUA_Achr11G14922_001, GSMUA_Achr11G14923_001, GSMUA_Achr11G15070_001, GSMUA_Achr11G15850_001, GSMUA_Achr11G15930_001, GSMUA_Achr11G16370_001, GSMUA_Achr11G16530_001, GSMUA_Achr11G16860_001, GSMUA_Achr11G17920_001,
GSMUA_Achr11G18170_001, GSMUA_Achr11G18180_001, GSMUA_Achr11G18742_001, GSMUA_Achr11G19170_001, GSMUA_Achr11G21490_001, GSMUA_Achr11G21730_001, GSMUA_Achr11G22350_001, GSMUA_Achr11G22910_001, GSMUA_Achr11G23880_001, GSMUA_Achr11G24700_001, GSMUA_Achr11G25200_001, GSMUA_Achr11G25240_001, GSMUA_Achr11G25330_001, GSMUA_Achr11G25420_001, GSMUA_Achr11G25930_001, GSMUA_Achr11G26120_001, GSMUA_Achr11G26330_001, GSMUA_Achr11G26660_001, GSMUA_Achr1G01210_001, GSMUA_Achr1G01330_001, GSMUA_Achr1G01870_001, GSMUA_Achr1G02180_001, GSMUA_Achr1G02490_001, GSMUA_Achr1G02880_001, GSMUA_Achr1G02910_001,
GSMUA_Achr1G03080_001, GSMUA_Achr1G03330_001, GSMUA_Achr1G03450_001, GSMUA_Achr1G03530_001, GSMUA_Achr1G03630_001, GSMUA_Achr1G03650_001, GSMUA_Achr1G04250_001, GSMUA_Achr1G04710_001, GSMUA_Achr1G04790_001, GSMUA_Achr1G04930_001, GSMUA_Achr1G05300_001, GSMUA_Achr1G05950_001, GSMUA_Achr1G06280_001, GSMUA_Achr1G07190_001, GSMUA_Achr1G07200_001, GSMUA_Achr1G07480_001, GSMUA_Achr1G08360_001, GSMUA_Achr1G09270_001, GSMUA_Achr1G09310_001, GSMUA_Achr1G09920_001, GSMUA_Achr1G10450_001, GSMUA_Achr1G11670_001, GSMUA_Achr1G11760_001, GSMUA_Achr1G11900_001, GSMUA_Achr1G13110_001,
GSMUA_Achr1G13300_001, GSMUA_Achr1G13550_001, GSMUA_Achr1G14030_001, GSMUA_Achr1G14260_001, GSMUA_Achr1G14330_001, GSMUA_Achr1G14430_001, GSMUA_Achr1G14810_001, GSMUA_Achr1G14990_001, GSMUA_Achr1G15370_001, GSMUA_Achr1G15500_001, GSMUA_Achr1G15510_001, GSMUA_Achr1G15870_001, GSMUA_Achr1G16252_001, GSMUA_Achr1G16430_001, GSMUA_Achr1G16460_001, GSMUA_Achr1G16710_001, GSMUA_Achr1G17420_001, GSMUA_Achr1G18060_001, GSMUA_Achr1G18240_001, GSMUA_Achr1G19420_001, GSMUA_Achr1G19510_001, GSMUA_Achr1G19840_001, GSMUA_Achr1G20160_001, GSMUA_Achr1G20470_001, GSMUA_Achr1G20590_001,
GSMUA_Achr1G20980_001, GSMUA_Achr1G21980_001, GSMUA_Achr1G22110_001, GSMUA_Achr1G22210_001, GSMUA_Achr1G22910_001, GSMUA_Achr1G22930_001, GSMUA_Achr1G23100_001, GSMUA_Achr1G23230_001, GSMUA_Achr1G23440_001, GSMUA_Achr1G24120_001, GSMUA_Achr1G24160_001, GSMUA_Achr1G24292_001, GSMUA_Achr1G24340_001, GSMUA_Achr1G24540_001, GSMUA_Achr1G25550_001, GSMUA_Achr1G25810_001, GSMUA_Achr1G26210_001, GSMUA_Achr1G26762_001, GSMUA_Achr1G27620_001, GSMUA_Achr1G27760_001, GSMUA_Achr1G28140_001, GSMUA_Achr1G28230_001, GSMUA_Achr2G00190_001, GSMUA_Achr2G00500_001, GSMUA_Achr2G00610_001,
GSMUA_Achr2G00740_001, GSMUA_Achr2G01560_001, GSMUA_Achr2G01720_001, GSMUA_Achr2G01730_001, GSMUA_Achr2G01750_001, GSMUA_Achr2G02010_001, GSMUA_Achr2G02340_001, GSMUA_Achr2G02450_001, GSMUA_Achr2G02780_001, GSMUA_Achr2G02930_001, GSMUA_Achr2G03090_001, GSMUA_Achr2G03170_001, GSMUA_Achr2G03632_001, GSMUA_Achr2G03840_001, GSMUA_Achr2G04120_001, GSMUA_Achr2G04340_001, GSMUA_Achr2G04680_001, GSMUA_Achr2G04740_001, GSMUA_Achr2G04750_001, GSMUA_Achr2G05130_001, GSMUA_Achr2G05420_001, GSMUA_Achr2G05500_001, GSMUA_Achr2G05530_001, GSMUA_Achr2G05780_001, GSMUA_Achr2G06140_001,
GSMUA_Achr2G07230_001, GSMUA_Achr2G07320_001, GSMUA_Achr2G07490_001, GSMUA_Achr2G07590_001, GSMUA_Achr2G07790_001, GSMUA_Achr2G07950_001, GSMUA_Achr2G08000_001, GSMUA_Achr2G08280_001, GSMUA_Achr2G08560_001, GSMUA_Achr2G08580_001, GSMUA_Achr2G09150_001, GSMUA_Achr2G09790_001, GSMUA_Achr2G09820_001, GSMUA_Achr2G10020_001, GSMUA_Achr2G10890_001, GSMUA_Achr2G11902_001, GSMUA_Achr2G12180_001, GSMUA_Achr2G12590_001, GSMUA_Achr2G12970_001, GSMUA_Achr2G13010_001, GSMUA_Achr2G13210_001, GSMUA_Achr2G13720_001, GSMUA_Achr2G13760_001, GSMUA_Achr2G14210_001, GSMUA_Achr2G14270_001,
GSMUA_Achr2G14610_001, GSMUA_Achr2G14830_001, GSMUA_Achr2G14920_001, GSMUA_Achr2G17220_001, GSMUA_Achr2G18240_001, GSMUA_Achr2G18780_001, GSMUA_Achr2G19560_001, GSMUA_Achr2G20220_001, GSMUA_Achr2G20390_001, GSMUA_Achr2G20730_001, GSMUA_Achr2G20880_001, GSMUA_Achr2G20890_001, GSMUA_Achr2G22620_001, GSMUA_Achr2G22640_001, GSMUA_Achr2G22980_001, GSMUA_Achr2G23170_001, GSMUA_Achr3G00240_001, GSMUA_Achr3G01000_001, GSMUA_Achr3G01270_001, GSMUA_Achr3G02090_001, GSMUA_Achr3G02170_001, GSMUA_Achr3G02220_001, GSMUA_Achr3G02680_001, GSMUA_Achr3G02770_001, GSMUA_Achr3G02900_001,
GSMUA_Achr3G02990_001, GSMUA_Achr3G03250_001, GSMUA_Achr3G03710_001, GSMUA_Achr3G03880_001, GSMUA_Achr3G03970_001, GSMUA_Achr3G04500_001, GSMUA_Achr3G04722_001, GSMUA_Achr3G04860_001, GSMUA_Achr3G05320_001, GSMUA_Achr3G05450_001, GSMUA_Achr3G05650_001, GSMUA_Achr3G05900_001, GSMUA_Achr3G06330_001, GSMUA_Achr3G06540_001, GSMUA_Achr3G06780_001, GSMUA_Achr3G07010_001, GSMUA_Achr3G07310_001, GSMUA_Achr3G08300_001, GSMUA_Achr3G08380_001, GSMUA_Achr3G08460_001, GSMUA_Achr3G08920_001, GSMUA_Achr3G09110_001, GSMUA_Achr3G09490_001, GSMUA_Achr3G09510_001, GSMUA_Achr3G09920_001,
GSMUA_Achr3G09922_001, GSMUA_Achr3G09930_001, GSMUA_Achr3G10890_001, GSMUA_Achr3G11050_001, GSMUA_Achr3G11230_001, GSMUA_Achr3G11530_001, GSMUA_Achr3G12800_001, GSMUA_Achr3G12890_001, GSMUA_Achr3G13300_001, GSMUA_Achr3G13470_001, GSMUA_Achr3G13590_001, GSMUA_Achr3G13780_001, GSMUA_Achr3G14040_001, GSMUA_Achr3G14920_001, GSMUA_Achr3G14950_001, GSMUA_Achr3G14980_001, GSMUA_Achr3G14990_001, GSMUA_Achr3G15530_001, GSMUA_Achr3G15850_001, GSMUA_Achr3G16130_001, GSMUA_Achr3G16510_001, GSMUA_Achr3G16690_001, GSMUA_Achr3G16880_001, GSMUA_Achr3G16930_001, GSMUA_Achr3G17250_001,
GSMUA_Achr3G17960_001, GSMUA_Achr3G18950_001, GSMUA_Achr3G19050_001, GSMUA_Achr3G19260_001, GSMUA_Achr3G19350_001, GSMUA_Achr3G19930_001, GSMUA_Achr3G20480_001, GSMUA_Achr3G20570_001, GSMUA_Achr3G20770_001, GSMUA_Achr3G20950_001, GSMUA_Achr3G21060_001, GSMUA_Achr3G21220_001, GSMUA_Achr3G21240_001, GSMUA_Achr3G21910_001, GSMUA_Achr3G22610_001, GSMUA_Achr3G22720_001, GSMUA_Achr3G23000_001, GSMUA_Achr3G23560_001, GSMUA_Achr3G23830_001, GSMUA_Achr3G24270_001, GSMUA_Achr3G25780_001, GSMUA_Achr3G25880_001, GSMUA_Achr3G25940_001, GSMUA_Achr3G26420_001, GSMUA_Achr3G27560_001,
GSMUA_Achr3G27920_001, GSMUA_Achr3G28070_001, GSMUA_Achr3G28560_001, GSMUA_Achr3G28590_001, GSMUA_Achr3G28630_001, GSMUA_Achr3G29000_001, GSMUA_Achr3G29840_001, GSMUA_Achr3G30120_001, GSMUA_Achr3G30150_001, GSMUA_Achr3G30590_001, GSMUA_Achr3G31760_001, GSMUA_Achr3G31920_001, GSMUA_Achr3G32350_001, GSMUA_Achr4G00300_001, GSMUA_Achr4G00880_001, GSMUA_Achr4G01110_001, GSMUA_Achr4G01130_001, GSMUA_Achr4G01310_001, GSMUA_Achr4G01830_001, GSMUA_Achr4G02430_001, GSMUA_Achr4G02640_001, GSMUA_Achr4G02690_001, GSMUA_Achr4G02730_001, GSMUA_Achr4G03350_001, GSMUA_Achr4G04870_001,
GSMUA_Achr4G05140_001, GSMUA_Achr4G05390_001, GSMUA_Achr4G05650_001, GSMUA_Achr4G05750_001, GSMUA_Achr4G06180_001, GSMUA_Achr4G06880_001, GSMUA_Achr4G07230_001, GSMUA_Achr4G07340_001, GSMUA_Achr4G07540_001, GSMUA_Achr4G07560_001, GSMUA_Achr4G08300_001, GSMUA_Achr4G08310_001, GSMUA_Achr4G08510_001, GSMUA_Achr4G08810_001, GSMUA_Achr4G09200_001, GSMUA_Achr4G10780_001, GSMUA_Achr4G11070_001, GSMUA_Achr4G11900_001, GSMUA_Achr4G12440_001, GSMUA_Achr4G13010_001, GSMUA_Achr4G13050_001, GSMUA_Achr4G13100_001, GSMUA_Achr4G13110_001, GSMUA_Achr4G13462_001, GSMUA_Achr4G13830_001,
GSMUA_Achr4G13910_001, GSMUA_Achr4G14400_001, GSMUA_Achr4G15150_001, GSMUA_Achr4G15820_001, GSMUA_Achr4G17140_001, GSMUA_Achr4G17320_001, GSMUA_Achr4G17540_001, GSMUA_Achr4G17750_001, GSMUA_Achr4G17990_001, GSMUA_Achr4G18440_001, GSMUA_Achr4G18680_001, GSMUA_Achr4G18830_001, GSMUA_Achr4G18850_001, GSMUA_Achr4G18970_001, GSMUA_Achr4G19720_001, GSMUA_Achr4G20100_001, GSMUA_Achr4G20190_001, GSMUA_Achr4G20320_001, GSMUA_Achr4G20590_001, GSMUA_Achr4G20740_001, GSMUA_Achr4G20790_001, GSMUA_Achr4G20860_001, GSMUA_Achr4G20880_001, GSMUA_Achr4G20970_001, GSMUA_Achr4G20990_001,
GSMUA_Achr4G21050_001, GSMUA_Achr4G21140_001, GSMUA_Achr4G21370_001, GSMUA_Achr4G21480_001, GSMUA_Achr4G21700_001, GSMUA_Achr4G21750_001, GSMUA_Achr4G22000_001, GSMUA_Achr4G22010_001, GSMUA_Achr4G22500_001, GSMUA_Achr4G22860_001, GSMUA_Achr4G23130_001, GSMUA_Achr4G23450_001, GSMUA_Achr4G25270_001, GSMUA_Achr4G25310_001, GSMUA_Achr4G26120_001, GSMUA_Achr4G26490_001, GSMUA_Achr4G26650_001, GSMUA_Achr4G26670_001, GSMUA_Achr4G27480_001, GSMUA_Achr4G27960_001, GSMUA_Achr4G28810_001, GSMUA_Achr4G28960_001, GSMUA_Achr4G28970_001, GSMUA_Achr4G29250_001, GSMUA_Achr4G29530_001,
GSMUA_Achr4G30130_001, GSMUA_Achr4G31860_001, GSMUA_Achr4G31870_001, GSMUA_Achr4G32740_001, GSMUA_Achr4G32980_001, GSMUA_Achr4G33410_001, GSMUA_Achr4G33442_001, GSMUA_Achr5G00140_001, GSMUA_Achr5G00410_001, GSMUA_Achr5G01160_001, GSMUA_Achr5G01440_001, GSMUA_Achr5G01770_001, GSMUA_Achr5G03080_001, GSMUA_Achr5G03480_001, GSMUA_Achr5G03530_001, GSMUA_Achr5G03650_001, GSMUA_Achr5G04060_001, GSMUA_Achr5G04120_001, GSMUA_Achr5G04380_001, GSMUA_Achr5G04640_001, GSMUA_Achr5G05530_001, GSMUA_Achr5G06860_001, GSMUA_Achr5G06900_001, GSMUA_Achr5G07640_001, GSMUA_Achr5G08150_001,
GSMUA_Achr5G08860_001, GSMUA_Achr5G09070_001, GSMUA_Achr5G09750_001, GSMUA_Achr5G09760_001, GSMUA_Achr5G09960_001, GSMUA_Achr5G10230_001, GSMUA_Achr5G10250_001, GSMUA_Achr5G10730_001, GSMUA_Achr5G10950_001, GSMUA_Achr5G11050_001, GSMUA_Achr5G11150_001, GSMUA_Achr5G12700_001, GSMUA_Achr5G12750_001, GSMUA_Achr5G14260_001, GSMUA_Achr5G14270_001, GSMUA_Achr5G14820_001, GSMUA_Achr5G14910_001, GSMUA_Achr5G15740_001, GSMUA_Achr5G15770_001, GSMUA_Achr5G16040_001, GSMUA_Achr5G17120_001, GSMUA_Achr5G17310_001, GSMUA_Achr5G17840_001, GSMUA_Achr5G17990_001, GSMUA_Achr5G18140_001,
GSMUA_Achr5G18810_001, GSMUA_Achr5G18920_001, GSMUA_Achr5G19180_001, GSMUA_Achr5G20000_001, GSMUA_Achr5G20280_001, GSMUA_Achr5G20530_001, GSMUA_Achr5G20630_001, GSMUA_Achr5G20830_001, GSMUA_Achr5G20870_001, GSMUA_Achr5G21200_001, GSMUA_Achr5G21260_001, GSMUA_Achr5G21660_001, GSMUA_Achr5G22570_001, GSMUA_Achr5G22610_001, GSMUA_Achr5G22940_001, GSMUA_Achr5G23170_001, GSMUA_Achr5G24110_001, GSMUA_Achr5G24700_001, GSMUA_Achr5G25110_001, GSMUA_Achr5G25630_001, GSMUA_Achr5G25840_001, GSMUA_Achr5G26170_001, GSMUA_Achr5G26890_001, GSMUA_Achr5G26990_001, GSMUA_Achr5G27150_001,
GSMUA_Achr5G27270_001, GSMUA_Achr5G27610_001, GSMUA_Achr5G28390_001, GSMUA_Achr5G28410_001, GSMUA_Achr5G28490_001, GSMUA_Achr5G29490_001, GSMUA_Achr6G00080_001, GSMUA_Achr6G00310_001, GSMUA_Achr6G01070_001, GSMUA_Achr6G01970_001, GSMUA_Achr6G02300_001, GSMUA_Achr6G02750_001, GSMUA_Achr6G02780_001, GSMUA_Achr6G02992_001, GSMUA_Achr6G03530_001, GSMUA_Achr6G03760_001, GSMUA_Achr6G03830_001, GSMUA_Achr6G03930_001, GSMUA_Achr6G04380_001, GSMUA_Achr6G04440_001, GSMUA_Achr6G04490_001, GSMUA_Achr6G04500_001, GSMUA_Achr6G04550_001, GSMUA_Achr6G05180_001, GSMUA_Achr6G06040_001,
GSMUA_Achr6G06180_001, GSMUA_Achr6G07340_001, GSMUA_Achr6G07570_001, GSMUA_Achr6G07580_001, GSMUA_Achr6G07890_001, GSMUA_Achr6G09140_001, GSMUA_Achr6G09930_001, GSMUA_Achr6G12140_001, GSMUA_Achr6G12360_001, GSMUA_Achr6G12490_001, GSMUA_Achr6G12660_001, GSMUA_Achr6G13490_001, GSMUA_Achr6G13680_001, GSMUA_Achr6G13830_001, GSMUA_Achr6G13890_001, GSMUA_Achr6G13980_001, GSMUA_Achr6G15350_001, GSMUA_Achr6G16280_001, GSMUA_Achr6G16590_001, GSMUA_Achr6G17100_001, GSMUA_Achr6G18460_001, GSMUA_Achr6G18610_001, GSMUA_Achr6G19280_001, GSMUA_Achr6G19680_001, GSMUA_Achr6G19860_001,
GSMUA_Achr6G20540_001, GSMUA_Achr6G20590_001, GSMUA_Achr6G21010_001, GSMUA_Achr6G21380_001, GSMUA_Achr6G22470_001, GSMUA_Achr6G22480_001, GSMUA_Achr6G22750_001, GSMUA_Achr6G22830_001, GSMUA_Achr6G22950_001, GSMUA_Achr6G23140_001, GSMUA_Achr6G23150_001, GSMUA_Achr6G23280_001, GSMUA_Achr6G24072_001, GSMUA_Achr6G24240_001, GSMUA_Achr6G24290_001, GSMUA_Achr6G24700_001, GSMUA_Achr6G25050_001, GSMUA_Achr6G25270_001, GSMUA_Achr6G25320_001, GSMUA_Achr6G25460_001, GSMUA_Achr6G25760_001, GSMUA_Achr6G26070_001, GSMUA_Achr6G26330_001, GSMUA_Achr6G27010_001, GSMUA_Achr6G27490_001,
GSMUA_Achr6G27910_001, GSMUA_Achr6G28030_001, GSMUA_Achr6G28130_001, GSMUA_Achr6G28350_001, GSMUA_Achr6G28700_001, GSMUA_Achr6G28730_001, GSMUA_Achr6G29150_001, GSMUA_Achr6G29970_001, GSMUA_Achr6G30030_001, GSMUA_Achr6G30590_001, GSMUA_Achr6G30640_001, GSMUA_Achr6G30720_001, GSMUA_Achr6G30730_001, GSMUA_Achr6G31060_001, GSMUA_Achr6G31250_001, GSMUA_Achr6G31260_001, GSMUA_Achr6G31480_001, GSMUA_Achr6G31760_001, GSMUA_Achr6G31990_001, GSMUA_Achr6G32010_001, GSMUA_Achr6G32060_001, GSMUA_Achr6G32740_001, GSMUA_Achr6G32822_001, GSMUA_Achr6G33130_001, GSMUA_Achr6G33610_001,
GSMUA_Achr6G33690_001, GSMUA_Achr6G35170_001, GSMUA_Achr6G35720_001, GSMUA_Achr6G35920_001, GSMUA_Achr6G36110_001, GSMUA_Achr6G36910_001, GSMUA_Achr6G36930_001, GSMUA_Achr7G00310_001, GSMUA_Achr7G00490_001, GSMUA_Achr7G00690_001, GSMUA_Achr7G00700_001, GSMUA_Achr7G00930_001, GSMUA_Achr7G01070_001, GSMUA_Achr7G01080_001, GSMUA_Achr7G01160_001, GSMUA_Achr7G02400_001, GSMUA_Achr7G02670_001, GSMUA_Achr7G02710_001, GSMUA_Achr7G02930_001, GSMUA_Achr7G03410_001, GSMUA_Achr7G05130_001, GSMUA_Achr7G05160_001, GSMUA_Achr7G05910_001, GSMUA_Achr7G06750_001, GSMUA_Achr7G08050_001,
GSMUA_Achr7G08110_001, GSMUA_Achr7G08640_001, GSMUA_Achr7G08970_001, GSMUA_Achr7G09350_001, GSMUA_Achr7G09410_001, GSMUA_Achr7G09480_001, GSMUA_Achr7G09980_001, GSMUA_Achr7G10270_001, GSMUA_Achr7G10290_001, GSMUA_Achr7G10450_001, GSMUA_Achr7G10830_001, GSMUA_Achr7G11800_001, GSMUA_Achr7G11810_001, GSMUA_Achr7G12480_001, GSMUA_Achr7G12490_001, GSMUA_Achr7G13200_001, GSMUA_Achr7G13740_001, GSMUA_Achr7G14070_001, GSMUA_Achr7G14250_001, GSMUA_Achr7G15420_001, GSMUA_Achr7G15750_001, GSMUA_Achr7G16360_001, GSMUA_Achr7G17310_001, GSMUA_Achr7G17380_001, GSMUA_Achr7G17580_001,
GSMUA_Achr7G17690_001, GSMUA_Achr7G17710_001, GSMUA_Achr7G18120_001, GSMUA_Achr7G18450_001, GSMUA_Achr7G18540_001, GSMUA_Achr7G18880_001, GSMUA_Achr7G19150_001, GSMUA_Achr7G19640_001, GSMUA_Achr7G20030_001, GSMUA_Achr7G21860_001, GSMUA_Achr7G21980_001, GSMUA_Achr7G22110_001, GSMUA_Achr7G22430_001, GSMUA_Achr7G22710_001, GSMUA_Achr7G23330_001, GSMUA_Achr7G23500_001, GSMUA_Achr7G23710_001, GSMUA_Achr7G23970_001, GSMUA_Achr7G24290_001, GSMUA_Achr7G24610_001, GSMUA_Achr7G25440_001, GSMUA_Achr7G25480_001, GSMUA_Achr7G25660_001, GSMUA_Achr7G25780_001, GSMUA_Achr7G25960_001,
GSMUA_Achr7G26550_001, GSMUA_Achr7G27480_001, GSMUA_Achr8G00130_001, GSMUA_Achr8G00210_001, GSMUA_Achr8G00260_001, GSMUA_Achr8G00320_001, GSMUA_Achr8G00410_001, GSMUA_Achr8G00690_001, GSMUA_Achr8G00870_001, GSMUA_Achr8G01060_001, GSMUA_Achr8G01150_001, GSMUA_Achr8G01430_001, GSMUA_Achr8G01470_001, GSMUA_Achr8G01540_001, GSMUA_Achr8G01960_001, GSMUA_Achr8G02270_001, GSMUA_Achr8G02390_001, GSMUA_Achr8G02720_001, GSMUA_Achr8G03120_001, GSMUA_Achr8G03580_001, GSMUA_Achr8G03820_001, GSMUA_Achr8G04580_001, GSMUA_Achr8G04960_001, GSMUA_Achr8G05030_001, GSMUA_Achr8G05060_001,
GSMUA_Achr8G05210_001, GSMUA_Achr8G06850_001, GSMUA_Achr8G07830_001, GSMUA_Achr8G08012_001, GSMUA_Achr8G08620_001, GSMUA_Achr8G09980_001, GSMUA_Achr8G10110_001, GSMUA_Achr8G11480_001, GSMUA_Achr8G12000_001, GSMUA_Achr8G12050_001, GSMUA_Achr8G12270_001, GSMUA_Achr8G12660_001, GSMUA_Achr8G13040_001, GSMUA_Achr8G14670_001, GSMUA_Achr8G14910_001, GSMUA_Achr8G15010_001, GSMUA_Achr8G15630_001, GSMUA_Achr8G17170_001, GSMUA_Achr8G17190_001, GSMUA_Achr8G17240_001, GSMUA_Achr8G17270_001, GSMUA_Achr8G17340_001, GSMUA_Achr8G17660_001, GSMUA_Achr8G17670_001, GSMUA_Achr8G17720_001,
GSMUA_Achr8G18650_001, GSMUA_Achr8G20040_001, GSMUA_Achr8G20340_001, GSMUA_Achr8G20510_001, GSMUA_Achr8G21360_001, GSMUA_Achr8G21820_001, GSMUA_Achr8G21850_001, GSMUA_Achr8G22022_001, GSMUA_Achr8G23200_001, GSMUA_Achr8G23730_001, GSMUA_Achr8G24042_001, GSMUA_Achr8G24320_001, GSMUA_Achr8G24450_001, GSMUA_Achr8G24780_001, GSMUA_Achr8G24970_001, GSMUA_Achr8G25040_001, GSMUA_Achr8G25330_001, GSMUA_Achr8G25880_001, GSMUA_Achr8G25990_001, GSMUA_Achr8G26230_001, GSMUA_Achr8G26630_001, GSMUA_Achr8G26860_001, GSMUA_Achr8G27340_001, GSMUA_Achr8G28420_001, GSMUA_Achr8G28920_001,
GSMUA_Achr8G28930_001, GSMUA_Achr8G28940_001, GSMUA_Achr8G29900_001, GSMUA_Achr8G30010_001, GSMUA_Achr8G30110_001, GSMUA_Achr8G30710_001, GSMUA_Achr8G30720_001, GSMUA_Achr8G31190_001, GSMUA_Achr8G31370_001, GSMUA_Achr8G32220_001, GSMUA_Achr8G32340_001, GSMUA_Achr9G00160_001, GSMUA_Achr9G00260_001, GSMUA_Achr9G00420_001, GSMUA_Achr9G00660_001, GSMUA_Achr9G00780_001, GSMUA_Achr9G01580_001, GSMUA_Achr9G01610_001, GSMUA_Achr9G01720_001, GSMUA_Achr9G01960_001, GSMUA_Achr9G02430_001, GSMUA_Achr9G03050_001, GSMUA_Achr9G03140_001, GSMUA_Achr9G04110_001, GSMUA_Achr9G05250_001,
GSMUA_Achr9G05620_001, GSMUA_Achr9G06920_001, GSMUA_Achr9G06980_001, GSMUA_Achr9G08210_001, GSMUA_Achr9G08810_001, GSMUA_Achr9G08830_001, GSMUA_Achr9G08930_001, GSMUA_Achr9G09290_001, GSMUA_Achr9G10280_001, GSMUA_Achr9G10450_001, GSMUA_Achr9G10480_001, GSMUA_Achr9G10640_001, GSMUA_Achr9G10740_001, GSMUA_Achr9G11060_001, GSMUA_Achr9G11220_001, GSMUA_Achr9G11980_001, GSMUA_Achr9G12100_001, GSMUA_Achr9G12160_001, GSMUA_Achr9G12250_001, GSMUA_Achr9G13030_001, GSMUA_Achr9G13140_001, GSMUA_Achr9G13303_001, GSMUA_Achr9G13310_001, GSMUA_Achr9G13640_001, GSMUA_Achr9G13860_001,
GSMUA_Achr9G14260_001, GSMUA_Achr9G14320_001, GSMUA_Achr9G14560_001, GSMUA_Achr9G15150_001, GSMUA_Achr9G15470_001, GSMUA_Achr9G15580_001, GSMUA_Achr9G15630_001, GSMUA_Achr9G15750_001, GSMUA_Achr9G16280_001, GSMUA_Achr9G17260_001, GSMUA_Achr9G17520_001, GSMUA_Achr9G17830_001, GSMUA_Achr9G18110_001, GSMUA_Achr9G18230_001, GSMUA_Achr9G18380_001, GSMUA_Achr9G18830_001, GSMUA_Achr9G19080_001, GSMUA_Achr9G19110_001, GSMUA_Achr9G19340_001, GSMUA_Achr9G19410_001, GSMUA_Achr9G19800_001, GSMUA_Achr9G20430_001, GSMUA_Achr9G20840_001, GSMUA_Achr9G20940_001, GSMUA_Achr9G20950_001,
GSMUA_Achr9G21080_001, GSMUA_Achr9G21230_001, GSMUA_Achr9G21710_001, GSMUA_Achr9G21850_001, GSMUA_Achr9G22500_001, GSMUA_Achr9G22520_001, GSMUA_Achr9G22780_001, GSMUA_Achr9G22860_001, GSMUA_Achr9G23042_001, GSMUA_Achr9G23672_001, GSMUA_Achr9G23980_001, GSMUA_Achr9G24040_001, GSMUA_Achr9G24350_001, GSMUA_Achr9G24760_001, GSMUA_Achr9G25200_001, GSMUA_Achr9G25340_001, GSMUA_Achr9G25350_001, GSMUA_Achr9G25470_001, GSMUA_Achr9G25760_001, GSMUA_Achr9G26500_001, GSMUA_Achr9G26510_001, GSMUA_Achr9G27570_001, GSMUA_Achr9G27890_001, GSMUA_Achr9G28100_001, GSMUA_Achr9G28103_001,
GSMUA_Achr9G28170_001, GSMUA_Achr9G28630_001, GSMUA_Achr9G29030_001, GSMUA_Achr9G29320_001, GSMUA_Achr9G29410_001, GSMUA_Achr9G29700_001, GSMUA_Achr9G30540_001, GSMUA_Achr9G30680_001, GSMUA_Achr9G31030_001, GSMUA_Achr9G31040_001, GSMUA_AchrUn_randomG00630_001, GSMUA_AchrUn_randomG00680_001, GSMUA_AchrUn_randomG00970_001, GSMUA_AchrUn_randomG01460_001, GSMUA_AchrUn_randomG01770_001, GSMUA_AchrUn_randomG02630_001, GSMUA_AchrUn_randomG03280_001, GSMUA_AchrUn_randomG03560_001, GSMUA_AchrUn_randomG04510_001, GSMUA_AchrUn_randomG04840_001, GSMUA_AchrUn_randomG05010_001, GSMUA_AchrUn_randomG05040_001, GSMUA_AchrUn_randomG05612_001, GSMUA_AchrUn_randomG06980_001, GSMUA_AchrUn_randomG07030_001,
GSMUA_AchrUn_randomG08650_001, GSMUA_AchrUn_randomG09400_001, GSMUA_AchrUn_randomG09700_001, GSMUA_AchrUn_randomG09750_001, GSMUA_AchrUn_randomG10220_001, GSMUA_AchrUn_randomG10270_001, GSMUA_AchrUn_randomG11062_001, GSMUA_AchrUn_randomG11570_001, GSMUA_AchrUn_randomG11580_001, GSMUA_AchrUn_randomG11960_001, GSMUA_AchrUn_randomG11970_001, GSMUA_AchrUn_randomG12560_001, GSMUA_AchrUn_randomG12730_001, GSMUA_AchrUn_randomG12850_001, GSMUA_AchrUn_randomG13230_001, GSMUA_AchrUn_randomG13470_001, GSMUA_AchrUn_randomG13610_001, GSMUA_AchrUn_randomG13792_001, GSMUA_AchrUn_randomG14360_001, GSMUA_AchrUn_randomG15160_001, GSMUA_AchrUn_randomG15830_001, GSMUA_AchrUn_randomG15980_001, GSMUA_AchrUn_randomG15990_001, GSMUA_AchrUn_randomG16070_001, GSMUA_AchrUn_randomG16140_001,
GSMUA_AchrUn_randomG17200_001, GSMUA_AchrUn_randomG18060_001, GSMUA_AchrUn_randomG18730_001, GSMUA_AchrUn_randomG18930_001, GSMUA_AchrUn_randomG18960_001, GSMUA_AchrUn_randomG19060_001, GSMUA_AchrUn_randomG19080_001, GSMUA_AchrUn_randomG19240_001, GSMUA_AchrUn_randomG19540_001, GSMUA_AchrUn_randomG19640_001, GSMUA_AchrUn_randomG19960_001, GSMUA_AchrUn_randomG20870_001, GSMUA_AchrUn_randomG21380_001, GSMUA_AchrUn_randomG21470_001, GSMUA_AchrUn_randomG21542_001, GSMUA_AchrUn_randomG21860_001, GSMUA_AchrUn_randomG22160_001, GSMUA_AchrUn_randomG23160_001, GSMUA_AchrUn_randomG23210_001, GSMUA_AchrUn_randomG23240_001, GSMUA_AchrUn_randomG24060_001, GSMUA_AchrUn_randomG24750_001, GSMUA_AchrUn_randomG25190_001, GSMUA_AchrUn_randomG26080_001, GSMUA_AchrUn_randomG26380_001,
GSMUA_AchrUn_randomG26420_001, GSMUA_AchrUn_randomG27420_001, GSMUA_AchrUn_randomG27780_001, GSMUA_AchrUn_randomG28720_001, GSMUA_AchrUn_randomG29200_001
